Organism: Swingsia samuiensis. Proteins placed by automatic annotation (unreviewed entries).

Sub-pathway: L-serine from 3-phospho-D-glycerate
Step 1 of 3: phosphoglycerate dehydrogenase (EC 1.1.1.95); 2-oxoglutarate reductase (EC 1.1.1.399). Genes: serA (E3D00_00325, A0A4Y6UNF1)
  (2R)-3-phosphoglycerate + NAD(+) = 3-phosphooxypyruvate + NADH + H(+) [RHEA:12641]
  (R)-2-hydroxyglutarate + NAD(+) = 2-oxoglutarate + NADH + H(+) [RHEA:49612]
Step 2 of 3: phosphoserine transaminase (EC 2.6.1.52). Genes: E3D00_06280 (A0A4Y6ULE8)
  O-phospho-L-serine + 2-oxoglutarate = 3-phosphooxypyruvate + L-glutamate [RHEA:14329]
Step 3 of 3: phosphoserine phosphatase (EC 3.1.3.3). Genes: serB (E3D00_04600, A0A4Y6UIM9)
  O-phospho-L-serine + H2O = L-serine + phosphate [RHEA:21208]
  O-phospho-D-serine + H2O = D-serine + phosphate [RHEA:24873]

Pathway: L-serine biosynthesis (amino-acid biosynthesis) in Swingsia samuiensis.
